Lipoprotein biosynthesis (signal peptide cleavage) in Maledivibacter halophilus

Class: Protein modification. Proteins placed by automatic annotation (unreviewed entries).

Other members. Genes: lspA (SAMN02194393_05296, A0A1T5MTN5)
